Molybdopterin biosynthesis in Paraneptunicella aestuarii NBU2194

Genome GCF_019900845.1 (Gammaproteobacteria); 10 of 12 orthologous groups present.

- ModA, ABC-type molybdate transport system, periplasmic component (COG0725): KIH87_RS09505 (WP_232361297.1, 284 aa)
- ModB, ABC-type molybdate transport system, permease component (COG4149): KIH87_RS09510 (WP_232361298.1, 220 aa)
- MoaA, GTP 3',8-cyclase MoaA (COG2896; EC 4.1.99.22): KIH87_RS09480 (WP_232361292.1, 322 aa)
  GTP + AH2 + S-adenosyl-L-methionine = (8S)-3',8-cyclo-7,8-dihydroguanosine 5'-triphosphate + 5'-deoxyadenosine + L-methionine + A + H(+)
- MoaC, Molybdenum cofactor biosynthesis enzyme MoaC (COG0315; EC 4.6.1.17): KIH87_RS09490 (WP_232361294.1, 169 aa)
  (8S)-3',8-cyclo-7,8-dihydroguanosine 5'-triphosphate = cyclic pyranopterin phosphate + diphosphate
- MoaE, Molybdopterin synthase catalytic subunit MoaE (COG0314; EC 2.8.1.12): KIH87_RS09500 (WP_232361296.1, 158 aa)
  2 [molybdopterin-synthase sulfur-carrier protein]-C-terminal-Gly-aminoethanethioate + cyclic pyranopterin phosphate + H2O = molybdopterin + 2 [molybdopterin-synthase sulfur-carrier protein]-C-terminal Gly-Gly + 2 H(+)
- MoaD, Molybdopterin synthase sulfur carrier subunit MoaD (COG1977; EC 2.8.1.12): KIH87_RS09495 (WP_232361295.1, 80 aa)
  2 [molybdopterin-synthase sulfur-carrier protein]-C-terminal-Gly-aminoethanethioate + cyclic pyranopterin phosphate + H2O = molybdopterin + 2 [molybdopterin-synthase sulfur-carrier protein]-C-terminal Gly-Gly + 2 H(+)
- MobA, Molybdopterin-guanine dinucleotide biosynthesis protein A (COG0746; EC 2.7.7.77): KIH87_RS14770 (WP_232358620.1, 183 aa)
  Mo-molybdopterin + GTP + H(+) = Mo-molybdopterin guanine dinucleotide + diphosphate
- ThiF, Molybdopterin biosynthesis adenylyltransferase (COG0476; EC 2.7.7.80): KIH87_RS18325 (WP_232359293.1, 251 aa)
  [molybdopterin-synthase sulfur-carrier protein]-C-terminal Gly-Gly + ATP + H(+) = [molybdopterin-synthase sulfur-carrier protein]-C-terminal Gly-Gly-AMP + diphosphate
- MoeA, Molybdopterin Mo-transferase (COG0303; EC 2.10.1.1): KIH87_RS09440 (WP_232361284.1, 418 aa)
  adenylyl-molybdopterin + molybdate = Mo-molybdopterin + AMP + H(+)
- MoaB, Molybdopterin adenylyltransferase MoaB/MogA (COG0521; EC 2.7.7.75): KIH87_RS09485 (WP_232361293.1, 165 aa)
  molybdopterin + ATP + H(+) = adenylyl-molybdopterin + diphosphate
Not found in this genome: ModC (COG4148), MobB (COG1763)
